Cell wall organisation > lignin > monolignol glycosylation and deglycosylation > coniferyl-alcohol glucosyltransferase
Brassica rapa, MapMan bin assignment (PLAZA 5.0)

Identifier: 21.6.3.1
Parent bin: Cell wall organisation > lignin > monolignol glycosylation and deglycosylation

Genes assigned to this bin (5):
BraA03t13896Z BraA03t13895Z BraA09t36631Z BraA07t29453Z BraA01t02296Z
